UMP biosynthesis via salvage pathway in Microbispora bryophytorum

Class: Pyrimidine metabolism. Proteins placed by automatic annotation (unreviewed entries).

Sub-pathway: UMP from uracil
Step 1 of 1: uracil phosphoribosyltransferase (EC 2.4.2.9). Genes: upp (GCM10011574_10020, A0A8H9LBN6)
  UMP + diphosphate = 5-phospho-alpha-D-ribose 1-diphosphate + uracil [RHEA:13017]
